Tricarboxylic acid cycle in Verminephrobacter eiseniae EF01-2

Class: Carbohydrate metabolism. Proteins placed by automatic annotation (unreviewed entries).

Sub-pathway: isocitrate from oxaloacetate
Step 1 of 2: citrate synthase (unknown stereospecificity) (EC 2.3.3.16); citrate (Si)-synthase (EC 2.3.3.1). Genes: Veis_1400 (A1WHQ6), Veis_4350 (A1WQZ6)
  oxaloacetate + acetyl-CoA + H2O = citrate + CoA + H(+) [RHEA:16845]
Step 1 of 2: citrate synthase (unknown stereospecificity) (EC 2.3.3.16); citrate (Si)-synthase (EC 2.3.3.1); 2-methylcitrate synthase (EC 2.3.3.5). Genes: Veis_4451 (A1WR96)
  oxaloacetate + acetyl-CoA + H2O = citrate + CoA + H(+) [RHEA:16845]
  propanoyl-CoA + oxaloacetate + H2O = (2S,3S)-2-methylcitrate + CoA + H(+) [RHEA:23780]
Step 2 of 2: aconitate hydratase (EC 4.2.1.3). Genes: Veis_1342 (A1WHK2)
  citrate = D-threo-isocitrate [RHEA:10336]
Step 2 of 2: aconitate hydratase (EC 4.2.1.3); 2-methylisocitrate dehydratase (EC 4.2.1.99). Genes: Veis_4358 (A1WR04)
  citrate = D-threo-isocitrate [RHEA:10336]
  (2S,3R)-3-hydroxybutane-1,2,3-tricarboxylate = 2-methyl-cis-aconitate + H2O [RHEA:17941]

Sub-pathway: succinate from succinyl-CoA (ligase route)
Step 1 of 1: succinate--CoA ligase (ADP-forming) (EC 6.2.1.5); succinate--CoA ligase (GDP-forming) (EC 6.2.1.4). Genes: sucD (Veis_2729, A1WLG4)
  succinate + ATP + CoA = succinyl-CoA + ADP + phosphate [RHEA:17661]
  GTP + succinate + CoA = succinyl-CoA + GDP + phosphate [RHEA:22120]

Sub-pathway: fumarate from succinate (eukaryal route)
Step 1 of 1: succinate dehydrogenase (EC 1.3.5.1). Genes: Veis_4352 (A1WQZ8)
  a quinone + succinate = fumarate + a quinol [RHEA:40523]

Sub-pathway: (S)-malate from fumarate
Step 1 of 1: fumarate hydratase (EC 4.2.1.2). Genes: fumC (Veis_3215, A1WMT8), fumC (Veis_4596, A1WRN7)
  (S)-malate = fumarate + H2O [RHEA:12460]

Not placed at a step:
Other members. Genes: Veis_2009 (A1WJF4), Veis_4353 (A1WQZ9), Veis_4677 (A1WRW7)
